A KEGG organism pathway
Organism: Candidatus Lokiarchaeum sp. GC14_75 (Prokaryotes > Archaea > Promethearchaeota > Lokiarchaeum)
Projected from a reference pathway through KEGG orthologs, so not all of it need apply to this organism.

[Reactions]
  Acrylic acid => Propenoyl-CoA. Acetyl-CoA + Acrylic acid <=> Acetate + Propenoyl-CoA (R05509, EC 2.8.3.12). Catalysed by glutaconate CoA-transferase, subunit A: catI_1 (Lokiarch_06790), catI_2 (Lokiarch_12250), gctA (Lokiarch_23330), catI_3 (Lokiarch_29040); glutaconate CoA-transferase, subunit B: catJ_1 (Lokiarch_06800), catJ_2 (Lokiarch_12260), catJ_3 (Lokiarch_23320).
  Phenylacetonitrile => Phenylacetic acid. Phenylacetonitrile + 2 H2O <=> Phenylacetic acid + Ammonia (R07855, EC 3.5.5.1). Catalysed by nitrilase: nitA (Lokiarch_49440).

The pathway described above: Styrene degradation - Candidatus Lokiarchaeum sp. GC14_75
KEGG pathway loki00643
Class: Metabolism > Xenobiotics biodegradation and metabolism
